Organism: Galerina marginata CBS 339.88. Proteins placed by automatic annotation (unreviewed entries).

Sub-pathway: UDP-alpha-D-xylose from UDP-alpha-D-glucuronate
Step 1 of 1: UDP-glucuronate decarboxylase (EC 4.1.1.35). Genes: GALMADRAFT_235656 (A0A067TWW0)
  UDP-alpha-D-glucuronate + H(+) = UDP-alpha-D-xylose + CO2 [RHEA:23916]

Pathway: UDP-alpha-D-xylose biosynthesis (nucleotide-sugar biosynthesis) in Galerina marginata CBS 339.88.
